Organism: Algoriphagus alkaliphilus. Proteins placed by automatic annotation (unreviewed entries).

Sub-pathway: FAD from FMN
Step 1 of 1: FAD synthase (EC 2.7.7.2); riboflavin kinase (EC 2.7.1.26). Genes: SAMN03080617_02043 (A0A1G5XVR4)
  FMN + ATP + H(+) = FAD + diphosphate [RHEA:17237]
  riboflavin + ATP = FMN + ADP + H(+) [RHEA:14357]

Pathway: FAD biosynthesis (cofactor biosynthesis) in Algoriphagus alkaliphilus.
